Organism: Promerops cafer. Proteins placed by automatic annotation (unreviewed entries).

Other members. Genes: Cox5a (PROCAF_R01252, A0A7K6X8X3), Cox6a1 (PROCAF_R09966, A0A7K6XD45), Cox7c (PROCAF_R07370, A0A7K6XKI3), Cox7b (PROCAF_R04692, A0A7K6XR94), Cox4i1 (PROCAF_R05376, A0A7K6XW06)

Pathway: oxidative phosphorylation (energy metabolism) in Promerops cafer.
